Organism: Szabonella alba. Proteins placed by automatic annotation (unreviewed entries).

Member: 3-hydroxyacyl-CoA dehydrogenase (EC 1.1.1.35). Genes: JL811_12225 (A0A8K0VE29)
  a (3S)-3-hydroxyacyl-CoA + NAD(+) = a 3-oxoacyl-CoA + NADH + H(+) [RHEA:22432]

Pathway: fatty acid beta-oxidation (lipid metabolism) in Szabonella alba.
